Nitrogen metabolism - Cygnus atratus (black swan)
KEGG pathway cata00910
Organism: Cygnus atratus (black swan) (Eukaryotes > Animals > Birds > Anseriformes)
The steps and any description are KEGG's general ones. This genome's genes are matched to them by orthology.
Class: Metabolism > Energy metabolism

[Reactions]
Ammonia => Carbamoyl phosphate. 2 ATP + Ammonia + CO2 + H2O <=> 2 ADP + Orthophosphate + Carbamoyl phosphate (R00149, EC 6.3.4.16). Catalysed by carbamoyl-phosphate synthase (ammonia): CPS1 (118260689).
Ammonia => L-Glutamine. ATP + L-Glutamate + Ammonia <=> ADP + Orthophosphate + L-Glutamine (R00253, EC 6.3.1.2). Catalysed by glutamine synthetase: GLUL (118243277), 118257087.
L-Glutamate <=> Ammonia. L-Glutamate + NAD+ + H2O <=> 2-Oxoglutarate + Ammonia + NADH + H+ (R00243, EC 1.4.1.3). Catalysed by glutamate dehydrogenase (NAD(P)+): GLUD1 (118246885), 118254457.
L-Glutamate <=> Ammonia. L-Glutamate + NADP+ + H2O <=> 2-Oxoglutarate + Ammonia + NADPH + H+ (R00248, EC 1.4.1.3). Catalysed by glutamate dehydrogenase (NAD(P)+): GLUD1, 118254457.
CO2 => HCO3-. HCO3- + H+ <=> CO2 + H2O (R10092, EC 4.2.1.1). Catalysed by carbonic anhydrase: CA7 (118246413), 118247823, 118247909, 118247925, CA8 (118251272), CA12 (118251686), 118253002, CA6 (118253232), CA9 (118256685), CA5A (118257865); carbonic anhydrase 2: 118247955; carbonic anhydrase 4: CA4 (118255185).
